Organism: Quercus lobata
Source: MapMan bin assignment (PLAZA 5.0)

Genes assigned to this bin (1):
- LOC115972274 (sequence-specific DNA binding transcription factor)

MapMan bin: Chromatin organisation > DNA methylation > ROS1-mediated DNA demethylation > ROS1-recruitment complex > transposon-derived factor HDP2
Identifier: 12.5.3.2.5
Parent bin: Chromatin organisation > DNA methylation > ROS1-mediated DNA demethylation > ROS1-recruitment complex
